Organism: Eragrostis curvula
Source: MapMan bin assignment (PLAZA 5.0)

Genes assigned to this bin (2):
- EJB05_34601
- EJB05_34645

MapMan bin: DNA damage response > mismatch repair (MMR) > MSH2-x mismatch repair heterodimer components > component MSH2
Identifier: 14.7.1.1
Parent bin: DNA damage response > mismatch repair (MMR) > MSH2-x mismatch repair heterodimer components
